Isoleucine, leucine, valine biosynthesis in Kushneria marisflavi SW32

Genome GCF_002157205.1 (Gammaproteobacteria); 11 of 11 orthologous groups present.

- IlvA, Threonine deaminase (COG1171; EC 4.3.1.19): B9H00_RS08040 (WP_086901774.1, 522 aa), B9H00_RS09935 (WP_086900525.1, 320 aa), B9H00_RS12800 (WP_086900963.1, 331 aa)
  L-threonine = 2-oxobutanoate + NH4(+)
- IlvB, Acetolactate synthase large subunit (COG0028; EC 2.2.1.6): B9H00_RS05175 (WP_086899743.1, 573 aa), B9H00_RS07965 (WP_086900210.1, 580 aa)
  2 pyruvate + H(+) = (2S)-2-acetolactate + CO2
- IlvH, Acetolactate synthase small subunit (COG0440; EC 2.2.1.6): B9H00_RS05170 (WP_086621987.1, 163 aa)
  2 pyruvate + H(+) = (2S)-2-acetolactate + CO2
- IlvC, Ketol-acid reductoisomerase (COG0059; EC 1.1.1.86): B9H00_RS05165 (WP_086899742.1, 338 aa)
  (1) (2R)-2,3-dihydroxy-3-methylbutanoate + NADP(+) = (2S)-2-acetolactate + NADPH + H(+). (2) (2R,3R)-2,3-dihydroxy-3-methylpentanoate + NADP(+) = (S)-2-ethyl-2-hydroxy-3-oxobutanoate + NADPH + H(+)
- IlvD, Dihydroxyacid dehydratase (COG0129; EC 4.2.1.9): B9H00_RS06330 (WP_086901736.1, 580 aa), B9H00_RS15005 (WP_086901332.1, 623 aa)
  (2R)-2,3-dihydroxy-3-methylbutanoate = 3-methyl-2-oxobutanoate + H2O
- LeuA, Isopropylmalate synthase (COG0119; EC 2.3.3.13): B9H00_RS01860 (WP_086899225.1, 563 aa), B9H00_RS08150 (WP_086900235.1, 309 aa)
  3-methyl-2-oxobutanoate + acetyl-CoA + H2O = (2S)-2-isopropylmalate + CoA + H(+)
- LeuC, 3-isopropylmalate dehydratase large subunit (COG0065; EC 4.2.1.33): B9H00_RS01680 (WP_086899194.1, 485 aa)
  (2R,3S)-3-isopropylmalate = (2S)-2-isopropylmalate
- LeuD, 3-isopropylmalate dehydratase small subunit (COG0066; EC 4.2.1.33): B9H00_RS01675 (WP_086899193.1, 215 aa)
  (2R,3S)-3-isopropylmalate = (2S)-2-isopropylmalate
- IlvE, Branched-chain amino acid aminotransferase (COG0115; EC 2.6.1.42): B9H00_RS00970 (WP_086899082.1, 279 aa), B9H00_RS05040 (WP_086899723.1, 363 aa), B9H00_RS05335 (WP_086899770.1, 289 aa)
  L-leucine + 2-oxoglutarate = 4-methyl-2-oxopentanoate + L-glutamate
- AspB, Alanine aminotransferase (COG0436; EC 2.6.1.2): B9H00_RS08400 (WP_086900280.1, 401 aa), B9H00_RS14460 (WP_086901249.1, 406 aa)
  L-alanine + 2-oxoglutarate = pyruvate + L-glutamate
- TyrB, Aromatic amino acid transferase (COG1448; EC 2.6.1.57): B9H00_RS01585 (WP_086899175.1, 396 aa)
  an aromatic L-alpha-amino acid + 2-oxoglutarate = an aromatic oxo-acid + L-glutamate
